# C5-Branched dibasic acid metabolism - Pseudomonas wenzhouensis
KEGG pathway pwz00660
Organism: Pseudomonas wenzhouensis (Prokaryotes > Bacteria > other Gammaproteobacteria > Pseudomonas)
Projected from a reference pathway through KEGG orthologs, so not all of it need apply to this organism.
Class: Metabolism > Carbohydrate metabolism

Isoleucine biosynthesis, pyruvate => 2-oxobutanoate (module M00535, partly present)
Step 1: Pyruvate => (R)-2-Methylmalate. Reaction R07399. No gene is listed for this step.
Step 2: (R)-2-Methylmalate <=> 2-Methylmaleate. (R)-2-Methylmalate <=> 2-Methylmaleate + H2O (R03896, EC 4.2.1.35). Catalysed by 3-isopropylmalate/(R)-2-methylmalate dehydratase large subunit: leuC (J7655_12555); 3-isopropylmalate/(R)-2-methylmalate dehydratase small subunit: leuD (J7655_12550).
Step 3: 2-Methylmaleate <=> D-erythro-3-Methylmalate. 2-Methylmaleate + H2O <=> D-erythro-3-Methylmalate (R03898, EC 4.2.1.35). Catalysed by 3-isopropylmalate/(R)-2-methylmalate dehydratase large subunit: leuC; 3-isopropylmalate/(R)-2-methylmalate dehydratase small subunit: leuD.
Step 4: D-erythro-3-Methylmalate <=> 2-Oxobutanoate. 2-Oxobutanoate + CO2 + NADH + H+ <=> D-erythro-3-Methylmalate + NAD+ (R00994, EC 1.1.1.85). Catalysed by 3-isopropylmalate dehydrogenase: leuB (J7655_12545).

Further reactions
  Pyruvate => (S)-2-Acetolactate. (S)-2-Acetolactate + CO2 <=> 2 Pyruvate (R00226, EC 2.2.1.6). Catalysed by acetolactate synthase I/II/III large subunit: J7655_08625, J7655_16370; acetolactate synthase I/III small subunit: ilvN (J7655_16365).
  Itaconate <=> Itaconyl-CoA. ATP + Itaconate + CoA <=> ADP + Orthophosphate + Itaconyl-CoA (R02404, EC 6.2.1.5). Catalysed by succinyl-CoA synthetase alpha subunit: sucD (J7655_11620); succinyl-CoA synthetase beta subunit: sucC (J7655_11625).
